# Methane metabolism - Acetobacter ascendens
KEGG pathway aasc00680
Organism: Acetobacter ascendens (Prokaryotes > Bacteria > Alphaproteobacteria > Acetobacter)
Projected from a reference pathway through KEGG orthologs, so not all of it need apply to this organism.
Class: Metabolism > Energy metabolism

Methane is metabolized principally by methanotrophs and methanogens in the global carbon cycle. Methanotrophs consume methane as the only source of carbon, while methanogens produce methane as a metabolic byproduct. Methylotrophs, which are microorganisms that can obtain energy for growth by oxidizing one-carbon compounds, such as methanol and methane, are situated between methanotrophs and methanogens. Methanogens can obtain energy for growth by converting a limited number of substrates to methane under anaerobic conditions. Three types of methanogenic pathways are known: CO2 to methane, methanol to methane, and acetate to methane. Methanogens use 2-mercaptoethanesulfonate (CoM; coenzyme M) as the terminal methyl carrier in methanogenesis and have four enzymes for CoM biosynthesis. Coenzyme B-Coenzyme M heterodisulfide reductase (Hdr), requiring for the final reaction steps of methanogenic pathway, is divided into two types: cytoplasmic HdrABC in most methanogens and membrane-bound HdrED in Methanosarcina species. In methanotrophs and methyltrophs methane is oxidized to form formaldehyde, which is at the diverging point for further oxidation to CO2 for energy source and assimilation for biosynthesis. There are three pathways that convert formaldehyde to C2 or C3 compounds: serine pathway, ribulose monophosphate pathway, and xylulose monophosphate pathway. The first two pathways are found in prokaryotes and the third is found in yeast. As a special case of methylotrophs, various amines can be used as carbon sources in trimethylamine metabolism.

Serine biosynthesis, glycerate-3P => serine (module M00020, complete in this genome):
(1) 3-Phospho-D-glycerate => 3-Phosphonooxypyruvate. 3-Phospho-D-glycerate + NAD+ <=> 3-Phosphonooxypyruvate + NADH + H+ (R01513, EC 1.1.1.95). Catalysed by D-3-phosphoglycerate dehydrogenase / 2-oxoglutarate reductase: A4S02_03900.
(2) 3-Phosphonooxypyruvate => O-Phospho-L-serine. O-Phospho-L-serine + 2-Oxoglutarate <=> 3-Phosphonooxypyruvate + L-Glutamate (R04173, EC 2.6.1.52). Catalysed by phosphoserine aminotransferase: A4S02_12315.
(3) O-Phospho-L-serine => L-Serine. O-Phospho-L-serine + H2O <=> L-Serine + Orthophosphate (R00582, EC 3.1.3.3). Catalysed by phosphoserine phosphatase: A4S02_07785.

Further reactions:
Glycine => L-Serine. 5,10-Methylenetetrahydrofolate + Glycine + H2O <=> Tetrahydrofolate + L-Serine (R00945, EC 2.1.2.1). Catalysed by glycine hydroxymethyltransferase: glyA (A4S02_07820).
D-Glycerate => 2-Phospho-D-glycerate. D-Glycerate + ATP <=> 2-Phospho-D-glycerate + ADP (R08572, EC 2.7.1.165). Catalysed by glycerate 2-kinase: A4S02_12625.
2-Phospho-D-glycerate <=> Phosphoenolpyruvate. 2-Phospho-D-glycerate <=> Phosphoenolpyruvate + H2O (R00658, EC 4.2.1.11). Catalysed by enolase 1/2/3: A4S02_03445.
Acetate <=> Acetyl phosphate. ATP + Acetate <=> ADP + Acetyl phosphate (R00315, EC 2.7.2.1). Catalysed by acetate kinase: A4S02_05450.
Acetyl phosphate <=> Acetyl-CoA. Acetyl-CoA + Orthophosphate <=> CoA + Acetyl phosphate (R00230, EC 2.3.1.8). Catalysed by phosphate acetyltransferase: A4S02_05455.
Acetate <=> Acetyl-CoA. ATP + Acetate + CoA <=> AMP + Diphosphate + Acetyl-CoA (R00235, EC 6.2.1.1). Catalysed by acetyl-CoA synthetase: A4S02_01585, A4S02_10350.
Glycerone phosphate <=> D-Fructose 1,6-bisphosphate. D-Fructose 1,6-bisphosphate <=> Glycerone phosphate + D-Glyceraldehyde 3-phosphate (R01068, EC 4.1.2.13). Catalysed by fructose-bisphosphate aldolase, class I: A4S02_11235.
D-Fructose 1,6-bisphosphate => D-Fructose 6-phosphate. D-Fructose 1,6-bisphosphate + H2O <=> D-Fructose 6-phosphate + Orthophosphate (R00762, EC 3.1.3.11). Catalysed by fructose-1,6-bisphosphatase II / sedoheptulose-1,7-bisphosphatase: A4S02_08880.
L-Serine => 5,10-Methylenetetrahydromethanopterin. L-Serine + 5,6,7,8-Tetrahydromethanopterin <=> 5,10-Methylenetetrahydromethanopterin + Glycine + H2O (R09099, EC 2.1.2.1). Catalysed by glycine hydroxymethyltransferase: glyA.
2-Phospho-D-glycerate <=> 3-Phospho-D-glycerate (R01518, EC 5.4.2.12). Catalysed by 2,3-bisphosphoglycerate-independent phosphoglycerate mutase: A4S02_02875.
Formate => CO2. Formate + NAD+ <=> H+ + CO2 + NADH (R00519, EC 1.17.1.9). Catalysed by formate dehydrogenase major subunit: A4S02_05545; formate dehydrogenase iron-sulfur subunit: A4S02_05540; formate dehydrogenase subunit gamma: A4S02_05535.
Methylamine => Formaldehyde. Methylamine + H2O + 2 Amicyanin <=> Formaldehyde + Ammonia + 2 Reduced amicyanin + 2 H+ (R00606, EC 1.4.9.1). Catalysed by methylamine dehydrogenase light chain: A4S02_09860.
S-(Hydroxymethyl)glutathione => S-Formylglutathione. S-(Hydroxymethyl)glutathione + NAD+ <=> S-Formylglutathione + NADH + H+ (R06983, EC 1.1.1.284). Catalysed by S-(hydroxymethyl)glutathione dehydrogenase / alcohol dehydrogenase: A4S02_04325.
S-Formylglutathione => Formate. S-Formylglutathione + H2O <=> Formate + Glutathione (R00527, EC 3.1.2.12). Catalysed by S-formylglutathione hydrolase: A4S02_03030.

Compounds on the reference map, across all species:
CO2; Pyruvate; Acetyl-CoA; Acetate; Oxaloacetate; Glycine; Glyoxylate; Formate; L-Serine; Formaldehyde; Phosphoenolpyruvate; L-Tyrosine; D-Fructose 6-phosphate; Tetrahydrofolate; Glycerone phosphate; D-Glyceraldehyde 3-phosphate; Methanol; 5,10-Methylenetetrahydrofolate; (S)-Malate; Hydroxypyruvate; Glycerone; 3-Phospho-D-glycerate; D-Ribulose 5-phosphate; Methylamine; Acetyl phosphate; D-Xylulose 5-phosphate; CO; D-Glycerate; 2-Oxoadipate; D-Fructose 1,6-bisphosphate; Tyramine; Dimethylamine; Trimethylamine; Sulfoacetaldehyde; 2-Phospho-D-glycerate; Methanofuran; Coenzyme F420; Formylmethanofuran; O-Phospho-L-serine; S-Formylglutathione; N-Methyl-L-glutamate; Reduced coenzyme F420; Trimethylamine N-oxide; 5,6,7,8-Tetrahydromethanopterin; 5-Formyl-5,6,7,8-tetrahydromethanopterin; Methane; 3-Phosphonooxypyruvate; Coenzyme M; 2-(Methylthio)ethanesulfonate; 5,10-Methenyltetrahydromethanopterin; L-Malyl-CoA; 5,10-Methylenetetrahydromethanopterin; 5-Methyl-5,6,7,8-tetrahydromethanopterin; Coenzyme B; 5-Amino-6-(1-D-ribitylamino)uracil; Coenzyme M 7-mercaptoheptanoylthreonine-phosphate heterodisulfide; 3-Sulfopyruvate; D-arabino-Hex-3-ulose 6-phosphate; (2R)-O-Phospho-3-sulfolactate; (2R)-3-Sulfolactate; S-(Hydroxymethyl)glutathione; (R)-(Homo)2-citrate; 2-Oxopimelate; 2-Oxosuberate; 7-Oxoheptanoic acid; 7-Mercaptoheptanoic acid; 7-Mercaptoheptanoylthreonine; (-)-threo-Iso(homo)2-citrate; (R)-(Homo)3-citrate; (-)-threo-Iso(homo)3-citrate; 5-Methyl-H4SPT; Tetrahydrosarcinapterin; Coenzyme F420-3; Coenzyme F420-1; Coenzyme F420-0; 7,8-Didemethyl-8-hydroxy-5-deazariboflavin; (2S)-Lactyl-2-diphospho-5'-guanosine; (2S)-2-Phospholactate; cis-(Homo)2-aconitate; cis-(Homo)3-aconitate; gamma-Glutamyltyramine; (5-Formylfuran-3-yl)methyl phosphate; [5-(Aminomethyl)furan-3-yl]methyl phosphate; [5-(Aminomethyl)furan-3-yl]methyl diphosphate; (4-{4-[2-(gamma-L-Glutamylamino)ethyl]phenoxymethyl}furan-2-yl)methanamine; 5-Amino-5-(4-hydroxybenzyl)-6-(D-ribitylimino)-5,6-dihydrouracil; Dehydro coenzyme F420-0; Enolpyruvoyl-2-diphospho-5'-guanosine

Modules complete in this genome:
Serine biosynthesis, glycerate-3P => serine (M00020)

Related pathways:
Glycolysis / Gluconeogenesis; Pentose phosphate pathway; Glycine, serine and threonine metabolism; Lysine biosynthesis; Glyoxylate and dicarboxylate metabolism; Other carbon fixation pathways; Riboflavin metabolism; Folate biosynthesis; Nitrogen metabolism; Sulfur metabolism
